Organism: Mus musculus
Source: TargetScanHuman 8.0
Method: default predictions from seed matches in 3' UTRs; a lower score predicts stronger repression; sites lie in this species' sequence aligned to the human 3' UTR, and genes are matched by the human symbol

Cumulative weighted context++ score -0.4 or lower (52):
- Gabarapl2 (GABA type A receptor associated protein like 2)
- Yes1 (YES proto-oncogene 1, Src family tyrosine kinase)
- Rgs7 (regulator of G protein signaling 7)
- Fkbp3 (FK506 binding protein 3)
- Daw1 (dynein assembly factor with WDR repeat domains 1)
- Uxs1 (UDP-glucuronate decarboxylase 1)
- Otx2 (orthodenticle homeobox 2)
- Dab2 (disabled 2, mitogen-responsive phosphoprotein)
- Abracl (ABRA C-terminal like)
- Camsap2 (calmodulin regulated spectrin-associated protein family, member 2)
- Mpzl2 (myelin protein zero-like 2)
- Abhd17c (abhydrolase domain containing 17C)
- Fli1 (Fli1 proto-oncogene, ETS transcription factor)
- Camk1d (calcium/calmodulin-dependent protein kinase ID)
- Actb (actin, beta)
- Scamp3 (secretory carrier membrane protein 3)
- Fam135a (family with sequence similarity 135, member A)
- Erg (ETS transcription factor)
- Ythdf2 (YTH N6-methyladenosine RNA binding protein 2)
- Atp6v0b (ATPase, H+ transporting, lysosomal V0 subunit B)
- Mdfic (MyoD family inhibitor domain containing)
- Abhd17b (abhydrolase domain containing 17B)
- Mest (mesoderm specific transcript)
- Tent2 (terminal nucleotidyltransferase 2)
- Itgb8 (integrin beta 8)
- Mbtd1 (mbt domain containing 1)
- Rtkn (rhotekin)
- Rnf170 (ring finger protein 170)
- Casz1 (castor zinc finger 1)
- Myo5a (myosin VA)
- Kcna4 (potassium voltage-gated channel, shaker-related subfamily, member 4)
- Actg1 (actin, gamma, cytoplasmic 1)
- Mrtfb (myocardin related transcription factor B)
- Ctnnbip1 (catenin beta interacting protein 1)
- Ntn4 (netrin 4)
- Pop4 (processing of precursor 4, ribonuclease P/MRP family, (S. cerevisiae))
- Fscn1 (fascin actin-bundling protein 1)
- Sema3a (sema domain, immunoglobulin domain (Ig), short basic domain, secreted, (semaphorin) 3A)
- Cbfb (core binding factor beta)
- Smcp (sperm mitochondria-associated cysteine-rich protein)
- Efnb3 (ephrin B3)
- Add3 (adducin 3)
- Srgap2 (SLIT-ROBO Rho GTPase activating protein 2)
- Spop (speckle-type BTB/POZ protein)
- Glis1 (GLIS family zinc finger 1)
- Spsb4 (splA/ryanodine receptor domain and SOCS box containing 4)
- Ppp3ca (protein phosphatase 3, catalytic subunit, alpha isoform)
- Btf3l4 (basic transcription factor 3-like 4)
- Adpgk (ADP-dependent glucokinase)
- Ldlrad3 (low density lipoprotein receptor class A domain containing 3)
- Ubash3a (ubiquitin associated and SH3 domain containing, A)
- Rpa1 (replication protein A1)

Score from -0.4 to -0.2 (136):
Abcc1 Abce1 Acvr1b Adam17 Agpat3 Angpt2 Ankrd28 Ap2b1 Ap3s1 Arf6 Arhgap24 Atxn2 B3gat2 Bbip1 Bcr Bloc1s2 Btg1 Cabp1 Camk2d Ccdc25 Ccn1 Cdk6 Cdo1 Cited2 Cntn4
Cpeb1 Crkl Cstf3 Ctnnd1 Dach1 Ddx49 Dennd4b Derl2 Dlx6 Dst Dusp6 Dynlt5 Dyrk1a Ebf1 Ebf3 Echdc1 Elmo1 Epb41l5 Epn1 Erf Erlin1 Extl1 Fahd2a Fbxl3 Fbxo28
Fbxo45 Ggt7 Glis3 Gmfb GPR89C Grb10 Gtpbp8 H2ax Hells Hhex Hoxa5 Hs6st1 Htatsf1 Htr2a Impg1 Ipmk Ippk Jph1 Klf5 Klhl18 Lox Lrrc8b Magi2 Map3k7cl Map4k2
Mcub Mier3 Mtx3 Myl12a Myrf Nedd9 Net1 Ninl Nr4a2 Nuak1 Osbpl1a Pafah1b2 Pak5 Pals1 Pan2 Pcsk5 Phrf1 Plce1 Plcl2 Ppp1r9a Ppp4r2 Ptgfr Ptpn12 Pxn Rmi2
Rrp7a Serinc5 Serpine1 Slc7a8 Slitrk4 Slitrk6 Smad3 Smad5 Smco3 Snx15 Snx27 Sp9 Srgap1 Srsf10 Stam Sun1 Tagln2 Tbpl1 Tfrc Thumpd3 Tll1 Tmem178 Tmod3 Tnfrsf11b Tpm4
Tspan6 Ttc14 Uba6 Ubald2 Ube2w Unc119b Vasn Xrn1 Ythdc1 Zbtb46 Zhx2

Score weaker than -0.2, or not scored (447):
Qser1, Shh, Ccr7, Rpp14, Rorb, Zcchc2, Dlc1, Golm2, Tet2, Rnf216, Dpysl2, Ap3s2, Zfp521, Tmem97, Mapk4, Spred1, Sfpq, Gsto2, Smarca5, Usp46, Adam19, TP53AIP1, Zdhhc8, Epc1, Nectin1,
C16orf52, Hic2, Onecut2, Klhl28, Lmbrd2, Ywhag, Klf12, E2f3, Auts2, Gabarapl1, Larp4b, Drgx, N4bp2l1, Faxc, Fgf10, Calu, Flnb, Adra2b, Rasa2, Fgf14, Rev3l, Gnb1, Tmem19, Elk4, Ddx17,
Kdm7a, Atosa, Baz2a, Csmd3, Arih1, Zfyve26, Nufip2, Nbeal1, Tspan14, Bnip3, Ece1, Sbf2, Acsl4, St3gal2, Lhfpl2, Plekhh1, Bmp3, Rassf2, Dag1, Atxn7l3, Gdpd5, Taok1, RPL36A-HNRNPH2, Tcf4, Coxfa4,
Igf1r, Arhgap35, Ache, Cpeb4, Eif4e3, Cacna1d, Med13, Slc35d1, Arhgap32, Tnfsfm13, Slc16a2, Arhgap28, Scarb1, Emilin2, Mycn, Eif4a2, Aqr, Scamp1, Rspo1, Ext1, Sel1l3, Bicc1, Dhx15, Efna3, Insig1,
KIAA0930, Qtman, Psen1, Gprc5a, Cpne2, Caprin1, Crispld2, KIAA0355, Phldb2, Hltf, Ngly1, Nfib, C6orf201, Naa50, AU040320, Zswim6, Fer, Vamp4, Ivns1abp, Eif4ebp2, U2af2, Acvr2a, Zfyve1, Os9, St3gal6,
Irs1, Uty, Dip2a, Abr, Kcnj12, Rc3h1, Hoxc11, Arhgap12, Senp2, Map3k11, Rad18, Zfp512b, ZNF446, Rbm20, Vkorc1l1, Phf21a, Zdhhc14, Mdfi, Sulf2, Slf2, Col4a3, Rreb1, Arhgap21, Prdm1, Elavl4,
Lancl3, Wdfy3, Fndc3a, Nrip3, Klf4, Trim44, Tsku, Hipk2, Stim2, Tgfbr2, Rps6ka6, Zfp704, Sema6a, Zfp423, Sox9, Pdcd4, Nudt4, Skor1, C10orf118, Tmem167, Nsun4, Hectd1, Nudt21, Rbm3, Phb2,
Larp4, Nectin3, C21orf59, Sp3, Cdh2, Jmjd1c, Med12l, Entrep2, Bach2, Hnrnph2, Set, Marveld2, Ddx6, AC004381.6, Zfyve9, Gxylt2, Rlim, Pcyt2, Samd5, Slc25a25, Rbpms, Socs7, Ap1g1, Tbc1d14, Inhbb,
Paox, Amotl2, Raph1, Dnal1, Nedd4l, Nav3, Arel1, Hipk3, Rfx3, Zfp516, Orc4, Cyb561, Kpnb1, Zbtb10, Hoxa9, Pou6f2, Eif4b, Dok6, Usp31, Pax3, Zfhx4, Slc7a1, Slc25a36, Pak4, Capzb,
Tent4b, Kif3a, Slc4a4, Ntng1, Crim1, Meis1, Rnf144b, Kank2, Pkn2, Map3k3, Cnot6l, Aifm1, Tnfsf13b, Mtmr9, Cadm1, Pde3a, Arl5b, Hdlbp, Col12a1, C15orf38-AP3S2, Rtn3, Tmem65, Suco, Ppm1d, Fanca,
Rims1, Slc25a11, Ugcg, Rhbdd1, Mgat4b, Fzd4, Klhdc10, Ccng2, Parva, Sik2, Phactr2, Map3k5, Abca1, Tmem63b, Gpbp1, Carmil1, Bsn, Slc31a1, Nfia, Atp1b4, Wwc2, Rin2, Cacnb2, Prr15l, Negr1,
Sesn3, Akirin1, Phf20, Slc1a2, Tln2, Spats2, Tgfb2, Aff3, Stk38l, Arpc5, Arhgap29, Rubcnl, Msi2, Asap2, Brwd3, Tenm2, Ppp6c, Fndc3b, Flt1, Hoxb6, Ccdc80, Gopc, Kifap3, Psd3, Pcbp2,
Gphn, Prdm15, Srgap3, Frmpd4, Ankrd52, Fam107b, Zbtb20, Rab14, Bzw1, Tmod1, Trio, Prr14l, Dennd5b, Sos2, Itpripl2, Tln1, Irf2bp2, Kdm6a, Ccnd2, Elf2, Crtc1, Glcci1, Zdhhc9, Mypn, Leng8,
Clec4f, Rapgef2, Abi2, Ermp1, Klb, Slc35b3, Ikzf3, Adamts5, Coro2b, Vgll2, Mob3b, Carf, Mrgbp, Maf, Ets2, St13, Colq, Plagl2, Ube2j1, Ern1, Map4k4, Dnajc16, Klhl15, Wnt8b, Cdc37l1,
Paqr9, Bbof1, Cabp7, Plxnd1, Atxn7l1, Rock1, C1ql4, Adcyap1, Podxl, Sap30l, Sfxn1, Sox11, Ndfip2, Timm23, Ubtf, Fxr1, Smad1, Kremen1, Abhd5, Ets1, Nucks1, Eif3j1, Akt3, Skp1, Srrd,
Ikzf2, Tbc1d12, Ino80, Naa40, Rbpms2, Etnk1, Ccnl1, Arhgap26, Kcnn3, Ppl, Ogt, Plxna2, Smtnl2, Qki, Ubn2, Tomm40, Slc16a13, Pmp22, Cfl2, Rab5c, Naa25, Cachd1, Clip1, Actr3, Akap12,
Ccdc120, C2orf68, Pogk, Tm9sf4, Tmem135, Pcyt1b, Pdgfd, Gdnf, Ninj1, Zfpm2, Dock9, Trim2, Pura, Mical3, Katnbl1, Mpzl1, Stc1, Nfe2l1, Sntb1, Ablim2, Znrf2, Kcnj6, Ssbp3, Rasa1, Otud7b,
Slc35e1, Wdfy2, Exoc8, Crybb3, Frs2, Arfgef1, Tnfsf13, Hycc1, Stx16, Arhgap19, Nras, Git1, Slc4a5, Map3k1, Peak1, Foxo1, Kif21a, Adgrd1, Atrx, Cdr2l, Mbd2, Smcr8

microRNA family: miR-145-5p (seed UCCAGUU)
Members: mmu-miR-145a-5p GUCCAGUUUUCCCAGGAAUCCCU; mmu-miR-145b GUCCAGUUUUCCCAGGAGACU
